Organism: Setaria italica
Source: SetariaCyc table of 20230103 (computationally predicted pathway/genome database)

Reaction steps:
1. a very-long-chain fatty acyl-CoA + NADPH + H+ => a very-long-chain fatty aldehyde + coenzyme A + NADP+ (EC 1.2.1)
   no enzyme is linked to this step in the database
2. a very-long-chain fatty aldehyde => an alkane + carbon monoxide (EC 4.1.99.5)
   enzyme: fatty aldehyde decarbonylase, encoded by Seita.9G226100, Seita.1G064400, Seita.1G362700, Seita.1G237600, Seita.6G166000, Seita.7G163300, Seita.4G193700, Seita.2G211600
3. an alkane => a secondary alcohol
   enzyme: midchain alkane hydroxylase, encoded by Seita.5G130200
4. a secondary alcohol + an oxidized electron carrier => a ketone + a reduced two electron carrier (EC 1.1.99)
   no enzyme is linked to this step in the database
5. a very-long-chain fatty acyl-CoA + 2 NADPH + 2 H+ => a very-long-chain fatty alcohol + 2 NADP+ + coenzyme A (EC 1.2.1)
   no enzyme is linked to this step in the database
6. a very-long-chain fatty alcohol + a long-chain fatty acyl-CoA => a wax ester + coenzyme A (EC 2.3.1.75)
   no enzyme is linked to this step in the database

Genes (9): Seita.9G226100, Seita.1G064400, Seita.1G362700, Seita.1G237600, Seita.6G166000, Seita.7G163300, Seita.4G193700, Seita.2G211600, Seita.5G130200

This is the pathway cuticular wax biosynthesis

Identifier: PWY-282
Pathway class: Epidermal Structures; Fatty Acid and Lipid Biosynthesis
Linked pathways: a very-long-chain fatty acyl-CoA -> very long chain fatty acid biosynthesis I
Evidence in the reference record: experimental
References: PMID 10330468, 16980563, 18621978, 17905869

Summary (from the reference record of this pathway):
Above-ground epidermal surfaces of vascular plants are covered by a lipophilic layer known as the cuticle. Plant cuticles are composed of cutin (cutin biosynthesis) and cuticular wax. The major components of cuticular wax are very long chain fatty acids (chain length is greater than 18 carbon) and very long chain fatty acid derived aldehydes, alkanes, secondary alcohols, ketones, primary alcohols, and wax esters. The composition of cuticular wax varies among species and even within species in different tissues and at different developmental stages.
